Phytohormone action > abscisic acid > perception and signalling > receptor activities > cytoplasm-localized receptor complex > regulatory phosphatase component
Pisum sativum, MapMan bin assignment (PLAZA 5.0)

Identifier: 11.1.2.1.1.2
Parent bin: Phytohormone action > abscisic acid > perception and signalling > receptor activities > cytoplasm-localized receptor complex

Genes assigned to this bin (2):
- Psat1g131520
- Psat4g016520
